A KEGG organism pathway
Organism: Pseudomonas cavernae (Prokaryotes > Bacteria > other Gammaproteobacteria > Pseudomonas)
Projected from a reference pathway through KEGG orthologs, so not all of it need apply to this organism.
Only part of this genome's gene assignments is listed here.

## Reaction sequence 1
1) Acetyl-CoA + Oxaloacetate <=> Citrate. Citrate + CoA <=> Acetyl-CoA + H2O + Oxaloacetate (R00351, EC 2.3.3.1, 2.3.3.5). Catalysed by citrate synthase: gltA (D3880_13695); 2-methylcitrate synthase: D3880_10015.
2) Citrate <=> Isocitrate. Citrate <=> cis-Aconitate + H2O (R01325, EC 4.2.1.3). Catalysed by aconitate hydratase 2 / 2-methylisocitrate dehydratase: acnB (D3880_10760); aconitate hydratase A / 2-methylisocitrate dehydratase: acnA (D3880_09795). Then: Isocitrate <=> cis-Aconitate + H2O (R01900, EC 4.2.1.3). Catalysed by aconitate hydratase 2 / 2-methylisocitrate dehydratase: acnB; aconitate hydratase A / 2-methylisocitrate dehydratase: acnA. Alternatively: Citrate <=> Isocitrate (R01324, EC 4.2.1.3). Catalysed by aconitate hydratase 2 / 2-methylisocitrate dehydratase: acnB; aconitate hydratase A / 2-methylisocitrate dehydratase: acnA.
3) Isocitrate => 2-Oxoglutarate. Isocitrate + NADP+ <=> Oxalosuccinate + NADPH + H+ (R01899, EC 1.1.1.42). Catalysed by isocitrate dehydrogenase: D3880_12360. Then: Oxalosuccinate <=> 2-Oxoglutarate + CO2 (R00268, EC 1.1.1.42). Catalysed by isocitrate dehydrogenase: D3880_12360. Alternatively: Isocitrate + NADP+ <=> 2-Oxoglutarate + CO2 + NADPH + H+ (R00267, EC 1.1.1.42). Catalysed by isocitrate dehydrogenase: D3880_12360.
4) 2-Oxoglutarate + Enzyme N6-(lipoyl)lysine => [Dihydrolipoyllysine-residue succinyltransferase] S-succinyldihydrolipoyllysine. 2-Oxoglutarate + Thiamin diphosphate <=> 3-Carboxy-1-hydroxypropyl-ThPP + CO2 (R00621, EC 1.2.4.2). Catalysed by 2-oxoglutarate dehydrogenase E1 component: D3880_13670. Then: 3-Carboxy-1-hydroxypropyl-ThPP + Enzyme N6-(lipoyl)lysine <=> [Dihydrolipoyllysine-residue succinyltransferase] S-succinyldihydrolipoyllysine + Thiamin diphosphate (R03316, EC 1.2.4.2). Catalysed by 2-oxoglutarate dehydrogenase E1 component: D3880_13670. Alternatively: 2-Oxoglutarate + Enzyme N6-(lipoyl)lysine <=> [Dihydrolipoyllysine-residue succinyltransferase] S-succinyldihydrolipoyllysine + CO2 (R01700, EC 1.2.4.2). Catalysed by 2-oxoglutarate dehydrogenase E1 component: D3880_13670.
5) [Dihydrolipoyllysine-residue succinyltransferase] S-succinyldihydrolipoyllysine <=> Succinyl-CoA + Enzyme N6-(dihydrolipoyl)lysine. Succinyl-CoA + Enzyme N6-(dihydrolipoyl)lysine <=> CoA + [Dihydrolipoyllysine-residue succinyltransferase] S-succinyldihydrolipoyllysine (R02570, EC 2.3.1.61). Catalysed by 2-oxoglutarate dehydrogenase E2 component (dihydrolipoamide succinyltransferase): odhB (D3880_13665).
6) Enzyme N6-(dihydrolipoyl)lysine <=> Enzyme N6-(lipoyl)lysine. Enzyme N6-(dihydrolipoyl)lysine + NAD+ <=> Enzyme N6-(lipoyl)lysine + NADH + H+ (R07618, EC 1.8.1.4). Catalysed by dihydrolipoyl dehydrogenase: lpdA (D3880_05100), lpdA (D3880_08325), lpdA (D3880_12610), lpdA (D3880_13660).
7) Succinyl-CoA <=> Succinate. ATP + Succinate + CoA <=> ADP + Orthophosphate + Succinyl-CoA (R00405, EC 6.2.1.5). Catalysed by succinyl-CoA synthetase alpha subunit: sucD (D3880_13650); succinyl-CoA synthetase beta subunit: D3880_13655. Alternatively: Succinyl-CoA + Acetate <=> Acetyl-CoA + Succinate (R10343, EC 2.8.3.18). Catalysed by succinyl-CoA:acetate CoA-transferase: D3880_00735.
8) Succinate <=> Fumarate. Quinone + Succinate <=> Hydroquinone + Fumarate (R02164, EC 1.3.5.1). Catalysed by succinate dehydrogenase flavoprotein subunit: D3880_13680; succinate dehydrogenase iron-sulfur subunit: D3880_13675; succinate dehydrogenase cytochrome b subunit: sdhC (D3880_13690); succinate dehydrogenase membrane anchor subunit: sdhD (D3880_13685).
9) Fumarate <=> (S)-Malate. (S)-Malate <=> Fumarate + H2O (R01082, EC 4.2.1.2). Catalysed by fumarate hydratase, class I: D3880_17925; fumarate hydratase, class II: D3880_15040.
10) (S)-Malate => Oxaloacetate. (S)-Malate + NAD+ <=> Oxaloacetate + NADH + H+ (R00342, EC 1.1.1.37). Catalysed by malate dehydrogenase: D3880_00865. Alternatively: (S)-Malate + Quinone <=> Oxaloacetate + Hydroquinone (R00361, EC 1.1.5.4). Catalysed by malate dehydrogenase (quinone): mqo (D3880_04780).

## Reaction sequence 2
1) Pyruvate + Thiamin diphosphate => 2-(alpha-Hydroxyethyl)thiamine diphosphate. Pyruvate + Thiamin diphosphate <=> 2-(alpha-Hydroxyethyl)thiamine diphosphate + CO2 (R00014, EC 1.2.4.1). Catalysed by pyruvate dehydrogenase E1 component: aceE (D3880_20270).
2) 2-(alpha-Hydroxyethyl)thiamine diphosphate + Enzyme N6-(lipoyl)lysine <=> [Dihydrolipoyllysine-residue acetyltransferase] S-acetyldihydrolipoyllysine + Thiamin diphosphate (R03270, EC 1.2.4.1). Catalysed by pyruvate dehydrogenase E1 component: aceE.
3) [Dihydrolipoyllysine-residue acetyltransferase] S-acetyldihydrolipoyllysine <=> Acetyl-CoA + Enzyme N6-(dihydrolipoyl)lysine. Acetyl-CoA + Enzyme N6-(dihydrolipoyl)lysine <=> CoA + [Dihydrolipoyllysine-residue acetyltransferase] S-acetyldihydrolipoyllysine (R02569, EC 2.3.1.12). Catalysed by pyruvate dehydrogenase E2 component (dihydrolipoyllysine-residue acetyltransferase): D3880_08330, aceF (D3880_20275).
Alternative to steps 1-3: Pyruvate => Acetyl-CoA. Pyruvate + CoA + NAD+ <=> Acetyl-CoA + CO2 + NADH + H+ (R00209, EC 1.2.1.104). Catalysed by pyruvate dehydrogenase E1 component: aceE; dihydrolipoyl dehydrogenase: lpdA; pyruvate dehydrogenase E2 component (dihydrolipoyllysine-residue acetyltransferase): D3880_08330, aceF.
4) Enzyme N6-(dihydrolipoyl)lysine <=> Enzyme N6-(lipoyl)lysine. Reaction R07618 (lpdA), as in step 6 of reaction sequence 1.

## Further reactions
Oxaloacetate => Phosphoenolpyruvate. ATP + Oxaloacetate <=> ADP + Phosphoenolpyruvate + CO2 (R00341, EC 4.1.1.49). Catalysed by phosphoenolpyruvate carboxykinase (ATP): D3880_21135.
Pyruvate => Oxaloacetate. ATP + Pyruvate + HCO3- <=> ADP + Orthophosphate + Oxaloacetate (R00344, EC 6.4.1.1). Catalysed by pyruvate carboxylase subunit A: D3880_22240; pyruvate carboxylase subunit B: oadA (D3880_22235).

Name of this pathway: Citrate cycle (TCA cycle) - Pseudomonas cavernae
KEGG pathway pcav00020
Class: Metabolism > Carbohydrate metabolism

## Modules complete in this genome
Citrate cycle, first carbon oxidation, oxaloacetate => 2-oxoglutarate (M00010)
Citrate cycle, second carbon oxidation, 2-oxoglutarate => oxaloacetate (M00011)
Gluconeogenesis, oxaloacetate => fructose-6P (M00003)
Citrate cycle (TCA cycle, Krebs cycle) (M00009)
Pyruvate oxidation, pyruvate => acetyl-CoA (M00307)
Methylcitrate cycle (M00982)
